Organism: Petunia axillaris
Source: PlantRegMap
Method: promoter scan with the factor's binding motif, no further support

Genes with the motif in their promoter (459):
Peaxi162Scf00001g03910, Peaxi162Scf00002g00013, Peaxi162Scf00002g00019, Peaxi162Scf00002g01416, Peaxi162Scf00002t00091, Peaxi162Scf00003g00342, Peaxi162Scf00003g00529, Peaxi162Scf00003g01723, Peaxi162Scf00003g02636, Peaxi162Scf00003g02825, Peaxi162Scf00003g03332, Peaxi162Scf00003g03547, Peaxi162Scf00003g05351, Peaxi162Scf00005g01017, Peaxi162Scf00005g04415, Peaxi162Scf00006g00426, Peaxi162Scf00006g02414, Peaxi162Scf00007g00318, Peaxi162Scf00007t00171, Peaxi162Scf00008g00213, Peaxi162Scf00008g00438, Peaxi162Scf00008g01815, Peaxi162Scf00008g01918, Peaxi162Scf00008g01924, Peaxi162Scf00011g01635,
Peaxi162Scf00011t00071, Peaxi162Scf00012g01521, Peaxi162Scf00012g02112, Peaxi162Scf00012g03011, Peaxi162Scf00013g00303, Peaxi162Scf00013g00410, Peaxi162Scf00013t00011, Peaxi162Scf00015g00025, Peaxi162Scf00015g00243, Peaxi162Scf00015g02810, Peaxi162Scf00016g01742, Peaxi162Scf00016g02253, Peaxi162Scf00016g03335, Peaxi162Scf00016g03350, Peaxi162Scf00017g02524, Peaxi162Scf00017g02913, Peaxi162Scf00018g00193, Peaxi162Scf00018g00252, Peaxi162Scf00021g01219, Peaxi162Scf00021g02112, Peaxi162Scf00021g02113, Peaxi162Scf00023g00102, Peaxi162Scf00024g02221, Peaxi162Scf00026g00026, Peaxi162Scf00026g02515,
Peaxi162Scf00029g00127, Peaxi162Scf00030g00042, Peaxi162Scf00032g02619, Peaxi162Scf00032g02724, Peaxi162Scf00033g00212, Peaxi162Scf00033g01918, Peaxi162Scf00033g02825, Peaxi162Scf00035g02918, Peaxi162Scf00036g00318, Peaxi162Scf00036g02120, Peaxi162Scf00036g02124, Peaxi162Scf00038g00120, Peaxi162Scf00038g00920, Peaxi162Scf00038g01136, Peaxi162Scf00038g01725, Peaxi162Scf00039g00424, Peaxi162Scf00040g00326, Peaxi162Scf00041g00091, Peaxi162Scf00042g00215, Peaxi162Scf00042g00274, Peaxi162Scf00042g02617, Peaxi162Scf00042g02729, Peaxi162Scf00043g00272, Peaxi162Scf00045g00028, Peaxi162Scf00045g00628,
Peaxi162Scf00045g00811, Peaxi162Scf00045g01026, Peaxi162Scf00045g01641, Peaxi162Scf00045g01736, Peaxi162Scf00045g01939, Peaxi162Scf00045g01945, Peaxi162Scf00046g00171, Peaxi162Scf00047g00327, Peaxi162Scf00047g00728, Peaxi162Scf00047g01927, Peaxi162Scf00049g00075, Peaxi162Scf00049g01719, Peaxi162Scf00053g00006, Peaxi162Scf00053g00228, Peaxi162Scf00057g00116, Peaxi162Scf00057g00228, Peaxi162Scf00057g10136, Peaxi162Scf00058g00007, Peaxi162Scf00058g00155, Peaxi162Scf00059g02110, Peaxi162Scf00060g00124, Peaxi162Scf00061g00917, Peaxi162Scf00064g00122, Peaxi162Scf00064g00910, Peaxi162Scf00064g01134,
Peaxi162Scf00065g00521, Peaxi162Scf00065g10111, Peaxi162Scf00068g01812, Peaxi162Scf00069g00161, Peaxi162Scf00069g01710, Peaxi162Scf00072g00059, Peaxi162Scf00072g01014, Peaxi162Scf00074g01023, Peaxi162Scf00074g01736, Peaxi162Scf00075g01630, Peaxi162Scf00076g10023, Peaxi162Scf00077g00117, Peaxi162Scf00077g00125, Peaxi162Scf00078g00103, Peaxi162Scf00078g00825, Peaxi162Scf00079g00137, Peaxi162Scf00079g00249, Peaxi162Scf00079g02322, Peaxi162Scf00082g00013, Peaxi162Scf00082g00177, Peaxi162Scf00082g10216, Peaxi162Scf00083g01719, Peaxi162Scf00084g00922, Peaxi162Scf00088g00616, Peaxi162Scf00088g01010,
Peaxi162Scf00088g01117, Peaxi162Scf00089g00142, Peaxi162Scf00089g01220, Peaxi162Scf00089g01241, Peaxi162Scf00094g00161, Peaxi162Scf00095g00217, Peaxi162Scf00096g00152, Peaxi162Scf00097g00072, Peaxi162Scf00097g00073, Peaxi162Scf00102g01130, Peaxi162Scf00102g01857, Peaxi162Scf00106g00109, Peaxi162Scf00110g00153, Peaxi162Scf00111g00008, Peaxi162Scf00111g00021, Peaxi162Scf00111g00115, Peaxi162Scf00111g00125, Peaxi162Scf00111g00320, Peaxi162Scf00115g00132, Peaxi162Scf00116g00093, Peaxi162Scf00117g00711, Peaxi162Scf00121g00101, Peaxi162Scf00121g00617, Peaxi162Scf00122g02122, Peaxi162Scf00122t00061,
Peaxi162Scf00126g00093, Peaxi162Scf00126g00115, Peaxi162Scf00128g00025, Peaxi162Scf00128g00731, Peaxi162Scf00128g00942, Peaxi162Scf00128g01033, Peaxi162Scf00129g01676, Peaxi162Scf00131g00007, Peaxi162Scf00131g00027, Peaxi162Scf00134g00033, Peaxi162Scf00134g02031, Peaxi162Scf00135g01413, Peaxi162Scf00140g00111, Peaxi162Scf00140g00310, Peaxi162Scf00140g01345, Peaxi162Scf00140g01352, Peaxi162Scf00140g01356, Peaxi162Scf00141g00093, Peaxi162Scf00147g00038, Peaxi162Scf00148g00114, Peaxi162Scf00149g00049, Peaxi162Scf00151g00313, Peaxi162Scf00154g00520, Peaxi162Scf00154g01023, Peaxi162Scf00156g00062,
Peaxi162Scf00159g00034, Peaxi162Scf00159g00105, Peaxi162Scf00159g00912, Peaxi162Scf00159g01112, Peaxi162Scf00160g01336, Peaxi162Scf00164g00091, Peaxi162Scf00165g01320, Peaxi162Scf00166g00035, Peaxi162Scf00166g00428, Peaxi162Scf00166g01119, Peaxi162Scf00167g00732, Peaxi162Scf00169g00035, Peaxi162Scf00171g00093, Peaxi162Scf00171g00130, Peaxi162Scf00174g01622, Peaxi162Scf00176g01520, Peaxi162Scf00178g00411, Peaxi162Scf00179g00627, Peaxi162Scf00185g00818, Peaxi162Scf00189g00519, Peaxi162Scf00192g00114, Peaxi162Scf00197t00001, Peaxi162Scf00198g00514, Peaxi162Scf00198g00515, Peaxi162Scf00198g01117,
Peaxi162Scf00201g00333, Peaxi162Scf00202g00046, Peaxi162Scf00207g00135, Peaxi162Scf00207g00948, Peaxi162Scf00207g01214, Peaxi162Scf00207g01363, Peaxi162Scf00207g01428, Peaxi162Scf00207g01541, Peaxi162Scf00213g00071, Peaxi162Scf00222g01021, Peaxi162Scf00223g00031, Peaxi162Scf00224g00092, Peaxi162Scf00224g00118, Peaxi162Scf00225g00095, Peaxi162Scf00235g00821, Peaxi162Scf00241g00524, Peaxi162Scf00242g00025, Peaxi162Scf00244g01418, Peaxi162Scf00249g00064, Peaxi162Scf00253g00327, Peaxi162Scf00257g00139, Peaxi162Scf00269g00034, Peaxi162Scf00271g00133, Peaxi162Scf00273g00033, Peaxi162Scf00274g00617,
Peaxi162Scf00274g00747, Peaxi162Scf00274g00748, Peaxi162Scf00274g00750, Peaxi162Scf00286g00119, Peaxi162Scf00286g00120, Peaxi162Scf00287g00151, Peaxi162Scf00287g00153, Peaxi162Scf00295g00017, Peaxi162Scf00297g01024, Peaxi162Scf00299g00320, Peaxi162Scf00299g01125, Peaxi162Scf00299g01126, Peaxi162Scf00304g00011, Peaxi162Scf00314g00033, Peaxi162Scf00314g00530, Peaxi162Scf00316g00339, Peaxi162Scf00317g00022, Peaxi162Scf00317g00115, Peaxi162Scf00318g00321, Peaxi162Scf00318g00811, Peaxi162Scf00319g00523, Peaxi162Scf00321g00036, Peaxi162Scf00322g00039, Peaxi162Scf00322g01116, Peaxi162Scf00324g00512,
Peaxi162Scf00327g00122, Peaxi162Scf00328g00013, Peaxi162Scf00328g00820, Peaxi162Scf00329g00432, Peaxi162Scf00334g00121, Peaxi162Scf00344g00048, Peaxi162Scf00345g00027, Peaxi162Scf00345g00816, Peaxi162Scf00347g00517, Peaxi162Scf00347g00822, Peaxi162Scf00348g00053, Peaxi162Scf00348g00109, Peaxi162Scf00354g00224, Peaxi162Scf00357g00217, Peaxi162Scf00357g00316, Peaxi162Scf00357g00730, Peaxi162Scf00359g01115, Peaxi162Scf00360t00061, Peaxi162Scf00361g00079, Peaxi162Scf00361g00312, Peaxi162Scf00362g00110, Peaxi162Scf00362g00138, Peaxi162Scf00362g00143, Peaxi162Scf00362g00315, Peaxi162Scf00363g00412,
Peaxi162Scf00365g00066, Peaxi162Scf00366g00066, Peaxi162Scf00367g00073, Peaxi162Scf00375g01017, Peaxi162Scf00377g00830, Peaxi162Scf00378g00520, Peaxi162Scf00379g00914, Peaxi162Scf00383g00610, Peaxi162Scf00390g00043, Peaxi162Scf00392g00017, Peaxi162Scf00394g00813, Peaxi162Scf00395g00318, Peaxi162Scf00395t00074, Peaxi162Scf00398g00810, Peaxi162Scf00400g00512, Peaxi162Scf00401g00830, Peaxi162Scf00406g00019, Peaxi162Scf00406g00236, Peaxi162Scf00412g00086, Peaxi162Scf00418g00095, Peaxi162Scf00420g00006, Peaxi162Scf00420g00133, Peaxi162Scf00420g00248, Peaxi162Scf00420g00514, Peaxi162Scf00420g00545,
Peaxi162Scf00420t00011, Peaxi162Scf00427g00718, Peaxi162Scf00428g00818, Peaxi162Scf00429g00715, Peaxi162Scf00434g00017, Peaxi162Scf00441g00624, Peaxi162Scf00444g00084, Peaxi162Scf00445g00118, Peaxi162Scf00447g00052, Peaxi162Scf00450g00869, Peaxi162Scf00450g10025, Peaxi162Scf00451g00821, Peaxi162Scf00455g00112, Peaxi162Scf00455g00129, Peaxi162Scf00455g00139, Peaxi162Scf00473g00082, Peaxi162Scf00473g00120, Peaxi162Scf00474g00725, Peaxi162Scf00477g00022, Peaxi162Scf00479g00310, Peaxi162Scf00488g00923, Peaxi162Scf00493g00016, Peaxi162Scf00498g00431, Peaxi162Scf00504g00001, Peaxi162Scf00505g00032,
Peaxi162Scf00507g00007, Peaxi162Scf00519g00043, Peaxi162Scf00526g00073, Peaxi162Scf00527g00037, Peaxi162Scf00532g00005, Peaxi162Scf00535g00015, Peaxi162Scf00535g00076, Peaxi162Scf00537g00078, Peaxi162Scf00541g00328, Peaxi162Scf00542g00619, Peaxi162Scf00550g00448, Peaxi162Scf00554g00038, Peaxi162Scf00565g00821, Peaxi162Scf00565g00827, Peaxi162Scf00584g00016, Peaxi162Scf00596g00105, Peaxi162Scf00603g00110, Peaxi162Scf00618g00626, Peaxi162Scf00629g00121, Peaxi162Scf00637g00111, Peaxi162Scf00647g00321, Peaxi162Scf00650g00312, Peaxi162Scf00658g00425, Peaxi162Scf00660g00046, Peaxi162Scf00664g00015,
Peaxi162Scf00665g00319, Peaxi162Scf00675g00078, Peaxi162Scf00679g00411, Peaxi162Scf00688g00363, Peaxi162Scf00689g00549, Peaxi162Scf00699g00326, Peaxi162Scf00699g10015, Peaxi162Scf00700g00533, Peaxi162Scf00705g00001, Peaxi162Scf00705g00114, Peaxi162Scf00710g00537, Peaxi162Scf00711g00530, Peaxi162Scf00714g00121, Peaxi162Scf00721g00003, Peaxi162Scf00723g00041, Peaxi162Scf00725g00025, Peaxi162Scf00732g00134, Peaxi162Scf00732g10014, Peaxi162Scf00741g00031, Peaxi162Scf00744g00356, Peaxi162Scf00750g00019, Peaxi162Scf00750g00058, Peaxi162Scf00760g00219, Peaxi162Scf00779g00113, Peaxi162Scf00780g00013,
Peaxi162Scf00786g00028, Peaxi162Scf00789g00212, Peaxi162Scf00791g00313, Peaxi162Scf00791g00428, Peaxi162Scf00793g00215, Peaxi162Scf00796g00120, Peaxi162Scf00797g00111, Peaxi162Scf00800g00054, Peaxi162Scf00801g00310, Peaxi162Scf00802g00122, Peaxi162Scf00802g00212, Peaxi162Scf00803g00534, Peaxi162Scf00815g00125, Peaxi162Scf00815g00314, Peaxi162Scf00817g00117, Peaxi162Scf00818g00216, Peaxi162Scf00824g00019, Peaxi162Scf00830g00048, Peaxi162Scf00830g00067, Peaxi162Scf00836g00322, Peaxi162Scf00845g00218, Peaxi162Scf00845g00232, Peaxi162Scf00853g00214, Peaxi162Scf00856g00014, Peaxi162Scf00858g00311,
Peaxi162Scf00859g00028, Peaxi162Scf00878g00015, Peaxi162Scf00878g00016, Peaxi162Scf00879g00018, Peaxi162Scf00907g00121, Peaxi162Scf00908g00110, Peaxi162Scf00911g00004, Peaxi162Scf00915g00025, Peaxi162Scf00921g00013, Peaxi162Scf00922g00016, Peaxi162Scf00935g00006, Peaxi162Scf00939g00231, Peaxi162Scf00946g00021, Peaxi162Scf00972g00027, Peaxi162Scf00977g00002, Peaxi162Scf00992g00312, Peaxi162Scf00993g00326, Peaxi162Scf00994g00001, Peaxi162Scf01010g00215, Peaxi162Scf01018g00311, Peaxi162Scf01064g00001, Peaxi162Scf01064g00222, Peaxi162Scf01075g00113, Peaxi162Scf01089g00016, Peaxi162Scf01093g00002,
Peaxi162Scf01102g00016, Peaxi162Scf01131g00116, Peaxi162Scf01141g00013, Peaxi162Scf01149g00019, Peaxi162Scf01149g00034, Peaxi162Scf01149g00312, Peaxi162Scf01157g00110, Peaxi162Scf01159g00027, Peaxi162Scf01176g00018, Peaxi162Scf01216g00039, Peaxi162Scf01246g00012, Peaxi162Scf01284g00017, Peaxi162Scf01285g00007, Peaxi162Scf01316g00002, Peaxi162Scf01329g00017, Peaxi162Scf01333g00114, Peaxi162Scf01343g00166, Peaxi162Scf01350g00012, Peaxi162Scf01363g00003, Peaxi162Scf01434g00013, Peaxi162Scf01526g00019, Peaxi162Scf01574g00026, Peaxi162Scf01626g00015, Peaxi162Scf01626g00017, Peaxi162Scf01719g00013,
Peaxi162Scf01853g00014, Peaxi162Scf01967t00001, Peaxi162Scf01972g00025, Peaxi162Scf01972g00027, Peaxi162Scf02118g00003, Peaxi162Scf02148g00023, Peaxi162Scf02936g00001, Peaxi162Scf03028g00023, Peaxi162Scf03271g00006

Regulon: Peaxi162Scf00020g00152 targets
